Riboflavin biosynthesis in Fomitopsis schrenkii

Class: Cofactor biosynthesis. Proteins placed by automatic annotation (unreviewed entries).

Sub-pathway: 2-hydroxy-3-oxobutyl phosphate from D-ribulose 5-phosphate
Step 1 of 1: 3,4-dihydroxy-2-butanone-4-phosphate synthase (EC 4.1.99.12). Genes: FOMPIDRAFT_1023355 (S8FIK3)
  D-ribulose 5-phosphate = (2S)-2-hydroxy-3-oxobutyl phosphate + formate + H(+) [RHEA:18457]

Sub-pathway: riboflavin from 2-hydroxy-3-oxobutyl phosphate and 5-amino-6-(D-ribitylamino)uracil
Step 1 of 2: 6,7-dimethyl-8-ribityllumazine synthase (EC 2.5.1.78). Genes: FOMPIDRAFT_1114777 (S8EG72)
  (2S)-2-hydroxy-3-oxobutyl phosphate + 5-amino-6-(D-ribitylamino)uracil = 6,7-dimethyl-8-(1-D-ribityl)lumazine + phosphate + 2 H2O + H(+) [RHEA:26152]
